Folate biosynthesis - Neisseria wadsworthii
KEGG pathway nwd00790
Organism: Neisseria wadsworthii (Prokaryotes > Bacteria > Betaproteobacteria > Neisseria)
Derived from the reference map by orthology, which does not show that the pathway is active here.
Class: Metabolism > Metabolism of cofactors and vitamins

## Tetrahydrofolate biosynthesis, GTP => THF (module M00126, complete in this genome)
(1) GTP => Formamidopyrimidine nucleoside triphosphate. GTP + H2O <=> Formamidopyrimidine nucleoside triphosphate (R00428, EC 3.5.4.16). Catalysed by GTP cyclohydrolase IB: H3L96_05380.
(2) Formamidopyrimidine nucleoside triphosphate => 2,5-Diaminopyrimidine nucleoside triphosphate. Formamidopyrimidine nucleoside triphosphate + H2O <=> 2,5-Diaminopyrimidine nucleoside triphosphate + Formate (R05046, EC 3.5.4.16). Catalysed by GTP cyclohydrolase IB: H3L96_05380.
(3) 2,5-Diaminopyrimidine nucleoside triphosphate <=> 2,5-Diamino-6-(5'-triphosphoryl-3',4'-trihydroxy-2'-oxopentyl)-amino-4-oxopyrimidine (R05048, EC 3.5.4.16). Catalysed by GTP cyclohydrolase IB: H3L96_05380.
(4) 2,5-Diamino-6-(5'-triphosphoryl-3',4'-trihydroxy-2'-oxopentyl)-amino-4-oxopyrimidine => 7,8-Dihydroneopterin 3'-triphosphate. 7,8-Dihydroneopterin 3'-triphosphate + H2O <=> 2,5-Diamino-6-(5'-triphosphoryl-3',4'-trihydroxy-2'-oxopentyl)-amino-4-oxopyrimidine (R04639, EC 3.5.4.16). Catalysed by GTP cyclohydrolase IB: H3L96_05380.
(5) 7,8-Dihydroneopterin 3'-triphosphate => Dihydroneopterin phosphate. 7,8-Dihydroneopterin 3'-triphosphate + H2O <=> Dihydroneopterin phosphate + Diphosphate (R04638, EC 3.6.1.67). Catalysed by dihydroneopterin triphosphate diphosphatase: nudB (H3L96_07660).
(6) Dihydroneopterin phosphate => 7,8-Dihydroneopterin. Reaction R04621. No gene is listed for this step.
(7) 7,8-Dihydroneopterin => 6-(Hydroxymethyl)-7,8-dihydropterin. 7,8-Dihydroneopterin <=> Glycolaldehyde + 6-(Hydroxymethyl)-7,8-dihydropterin (R03504, EC 4.1.2.25). Catalysed by 7,8-dihydroneopterin aldolase/epimerase/oxygenase: folB (H3L96_08770).
(8) 6-(Hydroxymethyl)-7,8-dihydropterin => 6-Hydroxymethyl-7,8-dihydropterin diphosphate. ATP + 6-(Hydroxymethyl)-7,8-dihydropterin <=> AMP + 6-Hydroxymethyl-7,8-dihydropterin diphosphate (R03503, EC 2.7.6.3). Catalysed by 2-amino-4-hydroxy-6-hydroxymethyldihydropteridine diphosphokinase: folK (H3L96_09870).
(9) From the product of step 7: 6-(Hydroxymethyl)-7,8-dihydropterin => Dihydropteroate. 6-(Hydroxymethyl)-7,8-dihydropterin + 4-Aminobenzoate <=> Dihydropteroate + H2O (R03066, EC 2.5.1.15). Catalysed by dihydropteroate synthase: folP (H3L96_07220).
(10) From the product of step 8: 6-Hydroxymethyl-7,8-dihydropterin diphosphate => Dihydropteroate. 6-Hydroxymethyl-7,8-dihydropterin diphosphate + 4-Aminobenzoate <=> Diphosphate + Dihydropteroate (R03067, EC 2.5.1.15). Catalysed by dihydropteroate synthase: folP.
(11) Dihydropteroate => Dihydrofolate. ATP + Dihydropteroate + L-Glutamate <=> ADP + Orthophosphate + Dihydrofolate (R02237, EC 6.3.2.12, 6.3.2.17). Catalysed by dihydrofolate synthase / folylpolyglutamate synthase: folC (H3L96_07550).
(12) Dihydrofolate <=> Tetrahydrofolate. Tetrahydrofolate + NAD+ <=> Dihydrofolate + NADH + H+ (R00936, EC 1.5.1.3). Catalysed by dihydrofolate reductase: H3L96_08200. Alternatively: Tetrahydrofolate + NADP+ <=> Dihydrofolate + NADPH + H+ (R00939, EC 1.5.1.3). Catalysed by dihydrofolate reductase: H3L96_08200.

## PreQ1 biosynthesis, GTP => 7-Aminomethyl-7-deazaguanine (module M00988, complete in this genome)
(1) GTP => Formamidopyrimidine nucleoside triphosphate. Reaction R00428 (H3L96_05380), as in step 1 of module M00126.
(2) Formamidopyrimidine nucleoside triphosphate => 2,5-Diaminopyrimidine nucleoside triphosphate. Reaction R05046 (H3L96_05380), as in step 2 of module M00126.
(3) 2,5-Diaminopyrimidine nucleoside triphosphate => 2,5-Diamino-6-(5'-triphosphoryl-3',4'-trihydroxy-2'-oxopentyl)-amino-4-oxopyrimidine. Reaction R05048 (H3L96_05380), as in step 3 of module M00126.
(4) 2,5-Diamino-6-(5'-triphosphoryl-3',4'-trihydroxy-2'-oxopentyl)-amino-4-oxopyrimidine => 7,8-Dihydroneopterin 3'-triphosphate. Reaction R04639 (H3L96_05380), as in step 4 of module M00126.
(5) 7,8-Dihydroneopterin 3'-triphosphate => 6-Carboxy-5,6,7,8-tetrahydropterin. 7,8-Dihydroneopterin 3'-triphosphate + H2O <=> 6-Carboxy-5,6,7,8-tetrahydropterin + Acetaldehyde + Triphosphate (R09959, EC 4.1.2.50). Catalysed by 6-pyruvoyltetrahydropterin/6-carboxytetrahydropterin synthase: queD (H3L96_00220).
(6) 6-Carboxy-5,6,7,8-tetrahydropterin => 7-Carboxy-7-carbaguanine. 6-Carboxy-5,6,7,8-tetrahydropterin <=> 7-Carboxy-7-carbaguanine + Ammonia (R10002, EC 4.3.99.3). Catalysed by 7-carboxy-7-deazaguanine synthase: H3L96_00215.
(7) 7-Carboxy-7-carbaguanine => 7-Cyano-7-carbaguanine. 2 ATP + Ammonia + 7-Carboxy-7-carbaguanine <=> 2 AMP + 2 Diphosphate + 7-Cyano-7-carbaguanine (R09978, EC 6.3.4.20). Catalysed by 7-cyano-7-deazaguanine synthase: queC (H3L96_00230).
(8) 7-Cyano-7-carbaguanine => 7-Aminomethyl-7-carbaguanine. 7-Aminomethyl-7-carbaguanine + 2 NADP+ <=> 7-Cyano-7-carbaguanine + 2 NADPH + 2 H+ (R07605, EC 1.7.1.13). Catalysed by 7-cyano-7-deazaguanine reductase: queF (H3L96_01705).

## Molybdenum cofactor biosynthesis, GTP => molybdenum cofactor (module M00880, complete in this genome)
(1) GTP => (8S)-3',8-Cyclo-7,8-dihydroguanosine 5'-triphosphate. GTP + S-Adenosyl-L-methionine + Reduced acceptor <=> (8S)-3',8-Cyclo-7,8-dihydroguanosine 5'-triphosphate + 5'-Deoxyadenosine + L-Methionine + Acceptor (R09394, EC 4.1.99.22). Catalysed by GTP 3',8-cyclase: moaA (H3L96_05080).
(2) (8S)-3',8-Cyclo-7,8-dihydroguanosine 5'-triphosphate => Precursor Z. (8S)-3',8-Cyclo-7,8-dihydroguanosine 5'-triphosphate + H2O <=> Precursor Z + Diphosphate (R11372, EC 4.6.1.17). Catalysed by cyclic pyranopterin monophosphate synthase: moaC (H3L96_00365).
(3) Precursor Z => Molybdopterin. Precursor Z + 2 Thiocarboxy-[sulfur-carrier protein] <=> Molybdopterin + 2 Sulfur-carrier protein (R09395, EC 2.8.1.12). Catalysed by molybdopterin synthase catalytic subunit: H3L96_08930.
(4) Molybdopterin => Adenylated molybdopterin. ATP + Molybdopterin <=> Diphosphate + Adenylated molybdopterin (R09726, EC 2.7.7.75). Catalysed by molybdopterin adenylyltransferase: mog (H3L96_00895).
(5) Adenylated molybdopterin => Molybdoenzyme molybdenum cofactor. Adenylated molybdopterin + Molybdate <=> Molybdoenzyme molybdenum cofactor + AMP + H2O (R09735, EC 2.10.1.1). Catalysed by molybdopterin molybdotransferase: H3L96_08940.

## Further reactions
* GTP => 2,5-Diamino-6-(5-phospho-D-ribosylamino)pyrimidin-4(3H)-one. GTP + 4 H2O <=> Formate + 2,5-Diamino-6-(5-phospho-D-ribosylamino)pyrimidin-4(3H)-one + 2 Orthophosphate (R00425, EC 3.5.4.25). Catalysed by GTP cyclohydrolase II: ribA (H3L96_11955); 3,4-dihydroxy 2-butanone 4-phosphate synthase / GTP cyclohydrolase II: ribB (H3L96_10340).
* 7,8-Dihydroneopterin 3'-triphosphate => 6-Pyruvoyltetrahydropterin. 7,8-Dihydroneopterin 3'-triphosphate <=> 6-Pyruvoyltetrahydropterin + Triphosphate (R04286, EC 4.2.3.12). Catalysed by 6-pyruvoyltetrahydropterin/6-carboxytetrahydropterin synthase: queD.
* 7,8-Dihydroneopterin => 7,8-Dihydroxanthopterin. 7,8-Dihydroneopterin + Oxygen <=> 7,8-Dihydroxanthopterin + Formate + Glycolaldehyde (R11037, EC 1.13.11.81). Catalysed by 7,8-dihydroneopterin aldolase/epimerase/oxygenase: folB.
* 7,8-Dihydroneopterin <=> 7,8-Dihydromonapterin (R11073, EC 5.1.99.8). Catalysed by 7,8-dihydroneopterin aldolase/epimerase/oxygenase: folB.
* Dihydrofolate <=> Folate. Dihydrofolate + NAD+ <=> Folate + NADH + H+ (R02235, EC 1.5.1.3). Catalysed by dihydrofolate reductase: H3L96_08200.
* Folate => Tetrahydrofolate. Tetrahydrofolate + 2 NAD+ <=> Folate + 2 NADH + 2 H+ (R00937, EC 1.5.1.3). Catalysed by dihydrofolate reductase: H3L96_08200.
* Tetrahydrofolate <=> THF-L-glutamate. ATP + Tetrahydrofolate + L-Glutamate <=> ADP + Orthophosphate + THF-L-glutamate (R00942, EC 6.3.2.17). Catalysed by dihydrofolate synthase / folylpolyglutamate synthase: folC.
* Folate => Tetrahydrofolate. Tetrahydrofolate + 2 NADP+ <=> Folate + 2 NADPH + 2 H+ (R00940, EC 1.5.1.3). Catalysed by dihydrofolate reductase: H3L96_08200.
* Dihydrofolate <=> Folate. Dihydrofolate + NADP+ <=> Folate + NADPH + H+ (R02236, EC 1.5.1.3). Catalysed by dihydrofolate reductase: H3L96_08200.
* 7,8-Dihydrobiopterin => Tetrahydrobiopterin. Tetrahydrobiopterin + NADP+ <=> 7,8-Dihydrobiopterin + NADPH + H+ (R11765, EC 1.5.1.3). Catalysed by dihydrofolate reductase: H3L96_08200.
* Molybdoenzyme molybdenum cofactor => Guanylyl molybdenum cofactor. Molybdoenzyme molybdenum cofactor + GTP <=> Guanylyl molybdenum cofactor + Diphosphate (R11581, EC 2.7.7.77). Catalysed by molybdenum cofactor guanylyltransferase: mobA (H3L96_08935).
* Chorismate => 4-Amino-4-deoxychorismate. Chorismate + L-Glutamine <=> 4-Amino-4-deoxychorismate + L-Glutamate (R01716, EC 2.6.1.85). Catalysed by para-aminobenzoate synthetase / 4-amino-4-deoxychorismate lyase: H3L96_07370.
* 4-Amino-4-deoxychorismate => 4-Aminobenzoate. 4-Amino-4-deoxychorismate <=> 4-Aminobenzoate + Pyruvate (R05553, EC 4.1.3.38). Catalysed by para-aminobenzoate synthetase / 4-amino-4-deoxychorismate lyase: H3L96_07370.
* THF-polyglutamate <=> THF-polyglutamate. ATP + THF-polyglutamate(n) + L-Glutamate <=> ADP + Orthophosphate + THF-polyglutamate(n+1) (R04241, EC 6.3.2.17). Catalysed by dihydrofolate synthase / folylpolyglutamate synthase: folC.

## Modules complete in this genome
* Tetrahydrofolate biosynthesis, GTP => THF (M00126)
* Molybdenum cofactor biosynthesis, GTP => molybdenum cofactor (M00880)
* PreQ1 biosynthesis, GTP => 7-Aminomethyl-7-deazaguanine (M00988)
